# Ribosome - Enterobacter adelaidei
KEGG pathway eax03010
Organism: Enterobacter adelaidei (Prokaryotes > Bacteria > Enterobacteria > Enterobacter)
The steps and any description are KEGG's general ones. This genome's genes are matched to them by orthology.
Only part of this genome's gene assignments is listed here.
Class: Genetic Information Processing > Translation

Genes
* rplA (AAHF05_01080): large subunit ribosomal protein L1 [K02863]
* rplJ (AAHF05_01085): large subunit ribosomal protein L10 [K02864]
* rplK (AAHF05_01075): large subunit ribosomal protein L11 [K02867]
* rplN (AAHF05_20555): large subunit ribosomal protein L14 [K02874]
* rplO (AAHF05_20510): large subunit ribosomal protein L15 [K02876]
* rplP (AAHF05_20570): large subunit ribosomal protein L16 [K02878]
* rplQ (AAHF05_20475): large subunit ribosomal protein L17 [K02879]
* rplR (AAHF05_20525): large subunit ribosomal protein L18 [K02881]
* rplT (AAHF05_09205): large subunit ribosomal protein L20 [K02887]
* rplU (AAHF05_19950): large subunit ribosomal protein L21 [K02888]
* rplV (AAHF05_20580): large subunit ribosomal protein L22 [K02890]
* rplW (AAHF05_20595): large subunit ribosomal protein L23 [K02892]
* rplX (AAHF05_20550): large subunit ribosomal protein L24 [K02895]
* rplY (AAHF05_15055): large subunit ribosomal protein L25 [K02897]
* rpmA (AAHF05_19945): large subunit ribosomal protein L27 [K02899]
* rpmB (AAHF05_00550): large subunit ribosomal protein L28 [K02902]
* rpmC (AAHF05_20565): large subunit ribosomal protein L29 [K02904]
* rplC (AAHF05_20605): large subunit ribosomal protein L3 [K02906]
* rpmD (AAHF05_20515): large subunit ribosomal protein L30 [K02907]
* rpmF (AAHF05_08600): large subunit ribosomal protein L32 [K02911]
* rpmG (AAHF05_00555): large subunit ribosomal protein L33 [K02913]
* rpmH (AAHF05_22450): large subunit ribosomal protein L34 [K02914]
* rpmI (AAHF05_09200): large subunit ribosomal protein L35 [K02916]
* ykgO (AAHF05_04985): large subunit ribosomal protein L36 [K02919]
* rpmJ (AAHF05_20500): large subunit ribosomal protein L36 [K02919]
* rplE (AAHF05_20545): large subunit ribosomal protein L5 [K02931]
* rplL (AAHF05_01090): large subunit ribosomal protein L7/L12 [K02935]
* rplI (AAHF05_02180): large subunit ribosomal protein L9 [K02939]
* rpsA (AAHF05_07280): small subunit ribosomal protein S1 [K02945]
* rpsK (AAHF05_20490): small subunit ribosomal protein S11 [K02948]
* rpsL (AAHF05_20645): small subunit ribosomal protein S12 [K02950]
* rpsM (AAHF05_20495): small subunit ribosomal protein S13 [K02952]
* rpsN (AAHF05_20540): small subunit ribosomal protein S14 [K02954]
* rpsO (AAHF05_19840): small subunit ribosomal protein S15 [K02956]
* rpsP (AAHF05_17175): small subunit ribosomal protein S16 [K02959]
* rpsQ (AAHF05_20560): small subunit ribosomal protein S17 [K02961]
* rpsR (AAHF05_02175): small subunit ribosomal protein S18 [K02963]
* rpsS (AAHF05_20585): small subunit ribosomal protein S19 [K02965]
* rpsB (AAHF05_03975): small subunit ribosomal protein S2 [K02967]
* rpsU (AAHF05_19360): small subunit ribosomal protein S21 [K02970]
* rpsC (AAHF05_20575): small subunit ribosomal protein S3 [K02982]
* rpsD (AAHF05_20485): small subunit ribosomal protein S4 [K02986]
* rpsE (AAHF05_20520): small subunit ribosomal protein S5 [K02988]
* rpsF (AAHF05_02165): small subunit ribosomal protein S6 [K02990]
* rpsG (AAHF05_20640): small subunit ribosomal protein S7 [K02992]
* rpsH (AAHF05_20535): small subunit ribosomal protein S8 [K02994]
* rpsI (AAHF05_20140): small subunit ribosomal protein S9 [K02996]
